# RNA biosynthesis > transcriptional regulation > bZIP  transcription factor superfamily > transcription factor (DOG)

Organism: Triticum aestivum
Source: MapMan bin assignment (PLAZA 5.0)

Genes assigned to this bin (9):
- LOC100682420 (protein DELAY OF GERMINATION 1)
- LOC123058586 (protein DOG1-like 3)
- LOC123064969 (protein DELAY OF GERMINATION 1)
- LOC123065688 (protein DOG1-like 3)
- LOC123074770 (protein DOG1-like 3)
- LOC123077400 (protein DELAY OF GERMINATION 1)
- LOC123098637 (transcription factor TGA9)
- LOC123176387 (transcription factor TGA9)
- LOC123181240 (transcription factor TGA9-like)

Identifier: 15.5.4.2
Parent bin: RNA biosynthesis > transcriptional regulation > bZIP  transcription factor superfamily
